Fatty acid degradation - Nitratidesulfovibrio vulgaris Miyazaki F
KEGG pathway dvm00071
Organism: Nitratidesulfovibrio vulgaris Miyazaki F (Prokaryotes > Bacteria > Thermodesulfobacteriota > Nitratidesulfovibrio)
The steps and any description are KEGG's general ones. This genome's genes are matched to them by orthology.
Class: Metabolism > Lipid metabolism

## Reactions
* Hexadecanoic acid <=> Palmitoyl-CoA. ATP + Hexadecanoic acid + CoA <=> AMP + Palmitoyl-CoA + Diphosphate (R01280, EC 6.2.1.3). Catalysed by long-chain-fatty-acid---CoA ligase: DvMF_2243, DvMF_0256.
* Primary alcohol <=> Aldehyde. Primary alcohol + NAD+ <=> Aldehyde + NADH + H+ (R00623, EC 1.1.1.1). Catalysed by alcohol dehydrogenase: DvMF_1315, DvMF_1433, DvMF_0330; acetaldehyde dehydrogenase / alcohol dehydrogenase: DvMF_2322; alcohol dehydrogenase: DvMF_0321.
* Aldehyde <=> Fatty acid. Aldehyde + NAD+ + H2O <=> Fatty acid + NADH + H+ (R00631, EC 1.2.1.3). Catalysed by aldehyde dehydrogenase (NAD+): DvMF_2633.

## Modules complete in this genome
* beta-Oxidation, acyl-CoA synthesis (M00086)
